Organism: Helianthus annuus
Source: MapMan bin assignment (PLAZA 5.0)

Protein factor (5):
HanXRQChr09g0260881, HanXRQChr16g0531121, HanXRQChr17g0552561, HanXRQChr17g0544101, HanXRQChr15g0465201

SiRNA-binding factor (2):
HanXRQChr16g0528251, HanXRQChr16g0528211

MapMan bin: Chromatin organisation > DNA methylation > RNA-directed DNA methylation (RdDM) pathway > non-canonical RdDM pathway
Identifier: 12.5.1.15
Parent bin: Chromatin organisation > DNA methylation > RNA-directed DNA methylation (RdDM) pathway
Child terms with annotated genes: Chromatin organisation > DNA methylation > RNA-directed DNA methylation (RdDM) pathway > non-canonical RdDM pathway > protein factor (NERD) (5); Chromatin organisation > DNA methylation > RNA-directed DNA methylation (RdDM) pathway > non-canonical RdDM pathway > siRNA-binding factor (AGO2) (2)
